Pathway: Fructose and mannose metabolism - Allomicrovenator marinus
KEGG pathway bbae00051
Organism: Allomicrovenator marinus (Prokaryotes > Bacteria > Deltaproteobacteria > Allomicrovenator)
Genes are placed on KEGG's reference pathway by orthology. The organism may not use every step.
Class: Metabolism > Carbohydrate metabolism

## GDP-Man biosynthesis, Fru-6P => GDP-Man (module M01000, complete in this genome)
(1) D-Fructose 6-phosphate <=> D-Mannose 6-phosphate. D-Mannose 6-phosphate <=> D-Fructose 6-phosphate (R00772, EC 5.3.1.8). Catalysed by mannose-6-phosphate isomerase: FRD01_20630.
(2) D-Mannose 6-phosphate <=> D-Mannose 1-phosphate (R01818, EC 5.4.2.8). Catalysed by phosphomannomutase: FRD01_20435; phosphomannomutase / phosphoglucomutase: FRD01_09965.
(3) D-Mannose 1-phosphate => GDP-mannose. GTP + D-Mannose 1-phosphate <=> Diphosphate + GDP-mannose (R00885, EC 2.7.7.13). Catalysed by mannose-1-phosphate guanylyltransferase: FRD01_03385; mannose-1-phosphate guanylyltransferase: FRD01_03490.

## Further reactions
- D-Fructose => D-Fructose 6-phosphate. ATP + D-Fructose <=> ADP + D-Fructose 6-phosphate (R00760, EC 2.7.1.4). Catalysed by fructokinase: FRD01_20010.
- D-Fructose 6-phosphate => D-Fructose 1,6-bisphosphate. ATP + D-Fructose 6-phosphate <=> ADP + D-Fructose 1,6-bisphosphate (R00756, EC 2.7.1.11). Catalysed by ATP-dependent phosphofructokinase / diphosphate-dependent phosphofructokinase: FRD01_07180, FRD01_19480.
- D-Fructose 6-phosphate <=> D-Fructose 1,6-bisphosphate. Diphosphate + D-Fructose 6-phosphate <=> Orthophosphate + D-Fructose 1,6-bisphosphate (R00764, EC 2.7.1.90). Catalysed by ATP-dependent phosphofructokinase / diphosphate-dependent phosphofructokinase: FRD01_07180, FRD01_19480.
- D-Fructose 1,6-bisphosphate <=> D-Glyceraldehyde 3-phosphate. D-Fructose 1,6-bisphosphate <=> Glycerone phosphate + D-Glyceraldehyde 3-phosphate (R01068, EC 4.1.2.13). Catalysed by fructose-bisphosphate aldolase, class I: FRD01_08180.
- D-Glyceraldehyde 3-phosphate <=> Glycerone phosphate (R01015, EC 5.3.1.1). Catalysed by triosephosphate isomerase (TIM): FRD01_09000, FRD01_10665.
- D-Fructose 1-phosphate <=> Glycerone phosphate + D-Glyceraldehyde (R02568, EC 4.1.2.13). Catalysed by fructose-bisphosphate aldolase, class I: FRD01_08180.
- L-Fuculose 1-phosphate => (S)-Lactaldehyde + Glycerone phosphate. L-Fuculose 1-phosphate <=> Glycerone phosphate + (S)-Lactaldehyde (R02262, EC 4.1.2.17). Catalysed by L-fuculose-phosphate aldolase: FRD01_01660.
- D-Allose 6-phosphate <=> D-Allulose 6-phosphate (R09030, EC 5.3.1.6). Catalysed by ribose 5-phosphate isomerase B: rpiB (FRD01_20730).

## Modules complete in this genome
- GDP-Man biosynthesis, Fru-6P => GDP-Man (M01000)
